Lipoprotein biosynthesis (N-acyl transfer) in Haematobacter genomosp. 1

Class: Protein modification. Proteins placed by automatic annotation (unreviewed entries).

Member: apolipoprotein N-acyltransferase (EC 2.3.1.269). Genes: lnt (CDV49_19205, A0A212A6F2)
  N-terminal S-1,2-diacyl-sn-glyceryl-L-cysteinyl-[lipoprotein] + a glycerophospholipid = N-acyl-S-1,2-diacyl-sn-glyceryl-L-cysteinyl-[lipoprotein] + a 2-acyl-sn-glycero-3-phospholipid + H(+) [RHEA:48228]
